UDP-alpha-D-glucuronate biosynthesis in Corynebacterium urogenitale

Class: Nucleotide-sugar biosynthesis. Proteins placed by automatic annotation (unreviewed entries).

Sub-pathway: UDP-alpha-D-glucuronate from UDP-alpha-D-glucose
Step 1 of 1: UDP-glucose 6-dehydrogenase (EC 1.1.1.22). Genes: ywqF (CUROG_00390, A0A5J6Z3C8), tuaD (CUROG_01210, A0A5J6Z608)
  UDP-alpha-D-glucose + 2 NAD(+) + H2O = UDP-alpha-D-glucuronate + 2 NADH + 3 H(+) [RHEA:23596]
